DTDP-L-rhamnose biosynthesis in Niastella caeni

Class: Carbohydrate biosynthesis. Proteins placed by automatic annotation (unreviewed entries).

Member: dTDP-4-dehydrorhamnose 3,5-epimerase (EC 5.1.3.13). Genes: rfbC (FAM09_28145, A0A4S8HBI7)
  dTDP-4-dehydro-6-deoxy-alpha-D-glucose = dTDP-4-dehydro-beta-L-rhamnose [RHEA:16969]
Member: dTDP-4-dehydrorhamnose reductase (EC 1.1.1.133). Genes: FAM09_21065 (A0A4S8HL02), rfbD (FAM09_28150, A0A4V4GZB3)
  dTDP-beta-L-rhamnose + NADP(+) = dTDP-4-dehydro-beta-L-rhamnose + NADPH + H(+) [RHEA:21796]
